# Cell cycle organisation > organelle division > plastid division > peptidoglycan system > UDP-N-acetylmuramic acid pentapeptide formation > enzyme MurC

Organism: Chara braunii
Source: MapMan bin assignment (PLAZA 5.0)

Genes assigned to this bin (1):
- CBR_g40775

Identifier: 13.6.1.8.2.1
Parent bin: Cell cycle organisation > organelle division > plastid division > peptidoglycan system > UDP-N-acetylmuramic acid pentapeptide formation
